Organism: Rattus norvegicus (translated from human by orthology)
Evidence: text mining, prediction, high-throughput screens or automatic expansion of pathway diagrams; not curated as such by hand

Text-mined or predicted regulation:
Src (Proto-oncogene tyrosine-protein kinase Src) acts on [this gene product] [REACH; PMID 30625033]
Ybx3 induces transcription of [this gene product] [ExTRI; PMID 20618685, 21257767]
Transcription factors without a cited paper, each regulates transcription of [this gene product]: A0A0G2K7Q3, A0A8I5ZW83, A6HJ62, A6IXY6, Arid3a, Atf2, Cebpd, Foxk2, Gata6, Klf6, Mnt, Nfya, Nr2f2, Pknox1, Smad1, Smad3, Snapc4 [ReMap, DoRothEA confidence D]; A0A8I5ZMQ8, Ets1, Fos, Foxa1, Gata2, Gata3, Hnf4a, Prdm14, Spi1, Tal1, Tfap2c [PAZAR, DoRothEA confidence D]; Nr5a2 [ARACNe-GTEx, ReMap, DoRothEA confidence C]; Zeb1 [ENCODE-proximal]

Target: F11r
Identifier: A0A8I6ALF6